# Terpenoid backbone biosynthesis - Thiomicrospira microaerophila
KEGG pathway tmh00900
Organism: Thiomicrospira microaerophila (Prokaryotes > Bacteria > other Gammaproteobacteria > Thiomicrospira)
Genes are placed on KEGG's reference pathway by orthology. The organism may not use every step.
Class: Metabolism > Metabolism of terpenoids and polyketides

## C10-C20 isoprenoid biosynthesis, bacteria (module M00364, complete in this genome)
1) Dimethylallyl diphosphate + Isopentenyl diphosphate => Geranyl diphosphate. Dimethylallyl diphosphate + Isopentenyl diphosphate <=> Diphosphate + Geranyl diphosphate (R01658, EC 2.5.1.1). Catalysed by farnesyl diphosphate synthase: JX580_07200.
2) Geranyl diphosphate + Isopentenyl diphosphate => trans,trans-Farnesyl diphosphate. Geranyl diphosphate + Isopentenyl diphosphate <=> Diphosphate + trans,trans-Farnesyl diphosphate (R02003, EC 2.5.1.10). Catalysed by farnesyl diphosphate synthase: JX580_07200.
3) trans,trans-Farnesyl diphosphate + Isopentenyl diphosphate => Geranylgeranyl diphosphate. Reaction R02061. No gene is listed for this step.

## C5 isoprenoid biosynthesis, mevalonate pathway (module M00095, partly present)
1) Acetyl-CoA <=> Acetoacetyl-CoA. Reaction R00238. No gene is listed for this step.
2) Acetoacetyl-CoA + Acetyl-CoA => (S)-3-Hydroxy-3-methylglutaryl-CoA. (S)-3-Hydroxy-3-methylglutaryl-CoA + CoA <=> Acetyl-CoA + H2O + Acetoacetyl-CoA (R01978, EC 2.3.3.10). Catalysed by hydroxymethylglutaryl-CoA synthase: JX580_02690.
3) (S)-3-Hydroxy-3-methylglutaryl-CoA => (R)-Mevalonate. (R)-Mevalonate + CoA + 2 NADP+ <=> (S)-3-Hydroxy-3-methylglutaryl-CoA + 2 NADPH + 2 H+ (R02082, EC 1.1.1.34). Catalysed by hydroxymethylglutaryl-CoA reductase (NADPH): JX580_02700.
4) (R)-Mevalonate => (R)-5-Phosphomevalonate. ATP + (R)-Mevalonate <=> ADP + (R)-5-Phosphomevalonate (R02245, EC 2.7.1.36). Catalysed by mevalonate kinase: JX580_02680, JX580_02685.
5) (R)-5-Phosphomevalonate => (R)-5-Diphosphomevalonate. Reaction R03245. No gene is listed for this step.
6) (R)-5-Diphosphomevalonate => Isopentenyl diphosphate. ATP + (R)-5-Diphosphomevalonate <=> ADP + Orthophosphate + Isopentenyl diphosphate + CO2 (R01121, EC 4.1.1.33). Catalysed by diphosphomevalonate decarboxylase: mvaD (JX580_02675).
7) Isopentenyl diphosphate <=> Dimethylallyl diphosphate (R01123, EC 5.3.3.2). Catalysed by isopentenyl-diphosphate Delta-isomerase: JX580_02695.

## Further reactions
* trans,trans-Farnesyl diphosphate => di-trans,poly-cis-Undecaprenyl diphosphate. trans,trans-Farnesyl diphosphate + 8 Isopentenyl diphosphate <=> di-trans,poly-cis-Undecaprenyl diphosphate + 8 Diphosphate (R06447, EC 2.5.1.31). Catalysed by undecaprenyl diphosphate synthase: JX580_06680.
* trans,trans-Farnesyl diphosphate => all-trans-Octaprenyl diphosphate. trans,trans-Farnesyl diphosphate + 5 Isopentenyl diphosphate <=> all-trans-Octaprenyl diphosphate + 5 Diphosphate (R09248, EC 2.5.1.90). Catalysed by octaprenyl-diphosphate synthase: ispB (JX580_09360).
* S-Farnesyl protein => Protein C-terminal S-farnesyl-L-cysteine. S-Farnesyl protein + H2O <=> Protein C-terminal S-farnesyl-L-cysteine + Peptide (R09845, EC 3.4.24.84). Catalysed by STE24 endopeptidase: JX580_09020.

## Modules complete in this genome
* C10-C20 isoprenoid biosynthesis, bacteria (M00364)
